Organism: Neogobius melanostomus. Proteins placed by automatic annotation (unreviewed entries).

Member: phosphatidylinositol-4,5-bisphosphate 3-kinase (EC 2.7.1.153). Genes: ENSNMLG00000020335.1 (A0A8C6ULF0), ENSNMLG00000022379.1 (A0A8C6UXI8)
  a 1,2-diacyl-sn-glycero-3-phospho-(1D-myo-inositol-4,5-bisphosphate) + ATP = a 1,2-diacyl-sn-glycero-3-phospho-(1D-myo-inositol-3,4,5-trisphosphate) + ADP + H(+) [RHEA:21292]
Member: phosphatidylinositol-4,5-bisphosphate 3-kinase (EC 2.7.1.153); non-specific serine/threonine protein kinase (EC 2.7.11.1); phosphatidylinositol 3-kinase (EC 2.7.1.137). Genes: ENSNMLG00000008782.1 (A0A8C6SY65)
  a 1,2-diacyl-sn-glycero-3-phospho-(1D-myo-inositol-4,5-bisphosphate) + ATP = a 1,2-diacyl-sn-glycero-3-phospho-(1D-myo-inositol-3,4,5-trisphosphate) + ADP + H(+) [RHEA:21292]
  L-seryl-[protein] + ATP = O-phospho-L-seryl-[protein] + ADP + H(+) [RHEA:17989]
  a 1,2-diacyl-sn-glycero-3-phospho-(1D-myo-inositol) + ATP = a 1,2-diacyl-sn-glycero-3-phospho-(1D-myo-inositol-3-phosphate) + ADP + H(+) [RHEA:12709]
  1-octadecanoyl-2-(5Z,8Z,11Z,14Z)-eicosatetraenoyl-sn-glycero-3-phospho-1D-myo-inositol 4,5-bisphosphate + ATP = 1-octadecanoyl-2-(5Z,8Z,11Z,14Z-eicosatetraenoyl)-sn-glycero-3-phospho-(1D-myo-inositol 3,4,5-triphosphate) + ADP + H(+) [RHEA:43396]
  1,2-dioctanoyl-sn-glycero-3-phospho-(1D-myo-inositol-4,5-bisphosphate) + ATP = 1,2-dioctanoyl-sn-glycero-3-phospho-(1D-myo-inositol-3,4,5-trisphosphate) + ADP + H(+) [RHEA:55632]
Member: phosphatidylinositol-4,5-bisphosphate 3-kinase (EC 2.7.1.153); non-specific serine/threonine protein kinase (EC 2.7.11.1). Genes: ENSNMLG00000022379.1 (A0A8C6UV34)
  a 1,2-diacyl-sn-glycero-3-phospho-(1D-myo-inositol-4,5-bisphosphate) + ATP = a 1,2-diacyl-sn-glycero-3-phospho-(1D-myo-inositol-3,4,5-trisphosphate) + ADP + H(+) [RHEA:21292]
  L-seryl-[protein] + ATP = O-phospho-L-seryl-[protein] + ADP + H(+) [RHEA:17989]
  1-octadecanoyl-2-(5Z,8Z,11Z,14Z)-eicosatetraenoyl-sn-glycero-3-phospho-1D-myo-inositol 4,5-bisphosphate + ATP = 1-octadecanoyl-2-(5Z,8Z,11Z,14Z-eicosatetraenoyl)-sn-glycero-3-phospho-(1D-myo-inositol 3,4,5-triphosphate) + ADP + H(+) [RHEA:43396]
Member: phosphatidylinositol-4,5-bisphosphate 3-kinase (EC 2.7.1.153); non-specific serine/threonine protein kinase (EC 2.7.11.1); phosphatidylinositol 3-kinase (EC 2.7.1.137). Genes: ENSNMLG00000008782.1 (A0A8C6T1P6)
  a 1,2-diacyl-sn-glycero-3-phospho-(1D-myo-inositol-4,5-bisphosphate) + ATP = a 1,2-diacyl-sn-glycero-3-phospho-(1D-myo-inositol-3,4,5-trisphosphate) + ADP + H(+) [RHEA:21292]
  L-seryl-[protein] + ATP = O-phospho-L-seryl-[protein] + ADP + H(+) [RHEA:17989]
  1-octadecanoyl-2-(5Z,8Z,11Z,14Z)-eicosatetraenoyl-sn-glycero-3-phospho-1D-myo-inositol 4,5-bisphosphate + ATP = 1-octadecanoyl-2-(5Z,8Z,11Z,14Z-eicosatetraenoyl)-sn-glycero-3-phospho-(1D-myo-inositol 3,4,5-triphosphate) + ADP + H(+) [RHEA:43396]
  a 1,2-diacyl-sn-glycero-3-phospho-(1D-myo-inositol) + ATP = a 1,2-diacyl-sn-glycero-3-phospho-(1D-myo-inositol-3-phosphate) + ADP + H(+) [RHEA:12709]
  1,2-dioctanoyl-sn-glycero-3-phospho-(1D-myo-inositol-4,5-bisphosphate) + ATP = 1,2-dioctanoyl-sn-glycero-3-phospho-(1D-myo-inositol-3,4,5-trisphosphate) + ADP + H(+) [RHEA:55632]

Pathway: phosphatidylinositol phosphate biosynthesis (phospholipid metabolism) in Neogobius melanostomus.
